Homoserine biosynthesis

Organism: Asparagus officinalis
Source: Plant Reactome R-AOF-1119295; GO: L-homoserine biosynthetic process (GO:0009090)

Inferred computationally, by protein orthology, from the curated rice pathway; names of forms and residue numbers follow that pathway's proteins.

Parent pathway: Amino acid biosynthesis

Steps in order:

(1) aspartate kinase
L-Asp + ATP => L-aspartyl-4-phosphate + ADP
Compartment: cytosol
Catalysed by: aspartate kinase, aspartate kinase activity (EC 2.7.2.4)
Where:
  L-Asp = L-aspartate(1-)
  L-aspartyl-4-phosphate = 4-phospho-L-aspartic acid
  aspartate kinase = any of Homologues of aspartokinase (LOC_OS03G63330.1), LOC109842972
  Homologues of aspartokinase (LOC_OS03G63330.1) = any of LOC109823820, LOC109824940
Followed by: step 2

(2) aspartate-semialdehyde dehydrogenase
L-aspartyl-4-phosphate + NADPH + H+ => L-aspartate-semialdehyde + NADP+ + Pi
Compartment: cytosol
Catalysed by: LOC109848212, aspartate-semialdehyde dehydrogenase (NADP+) activity (EC 1.2.1.11)
Where:
  L-aspartate-semialdehyde = L-aspartic 4-semialdehyde
Followed by: step 3
Leads on, in another pathway, to: dihydrodipicolinate synthase (in Lysine biosynthesis I)

(3) homoserine dehydrogenase
L-aspartate-semialdehyde + H+ + NAD(P)H => homoserine + NAD(P)+
Compartment: cytosol
Catalysed by: homoserine dehydrogenase, homoserine dehydrogenase activity (EC 1.1.1.3)
Where:
  NAD(P)H = any of NADH, NADPH
  homoserine = L-homoserine
  NAD(P)+ = any of NAD+, NADP+
  homoserine dehydrogenase = any of LOC109830672, LOC109842972

Members (5): LOC109823820, LOC109824940, LOC109830672, LOC109842972, LOC109848212